Clusters of the STRING functional association network
Organism: Streptomyces exfoliatus
Each line gives the genes, then the name.

GCA_000725545_00760, GCA_000725545_03107, GCA_000725545_04945, GCA_000725545_04955, GCA_000725545_06109 -> Aldehyde dehydrogenase family
GCA_000725545_00109, GCA_000725545_00726, GCA_000725545_00728, GCA_000725545_00729, GCA_000725545_00749, GCA_000725545_00759, GCA_000725545_00761, GCA_000725545_00820, GCA_000725545_00877, GCA_000725545_00995, GCA_000725545_01131, GCA_000725545_01723, GCA_000725545_01763, GCA_000725545_01764, GCA_000725545_01822, GCA_000725545_01922, GCA_000725545_02182, GCA_000725545_02243, GCA_000725545_02366, GCA_000725545_02374, GCA_000725545_02975, GCA_000725545_02976, GCA_000725545_02978, GCA_000725545_02998, GCA_000725545_03137, GCA_000725545_03232, GCA_000725545_03234, GCA_000725545_03293, GCA_000725545_03294, GCA_000725545_03436, GCA_000725545_03696, GCA_000725545_03733, GCA_000725545_04085, GCA_000725545_04230, GCA_000725545_04402, GCA_000725545_04405, GCA_000725545_04406, GCA_000725545_04407, GCA_000725545_04410, GCA_000725545_04411, GCA_000725545_04413, GCA_000725545_04414, GCA_000725545_05182, GCA_000725545_05765, GCA_000725545_06186, GCA_000725545_06189, GCA_000725545_06398, GCA_000725545_06436, GCA_000725545_06437, GCA_000725545_06439, GCA_000725545_06440, GCA_000725545_06507, GCA_000725545_06645, GCA_000725545_06646, GCA_000725545_06647, GCA_000725545_06682, GCA_000725545_07000, GCA_000725545_07001 -> Mixed, incl. Phosphopantetheine, and Cytochrome P450
GCA_000725545_00213, GCA_000725545_00240, GCA_000725545_00245, GCA_000725545_00422, GCA_000725545_03735, GCA_000725545_05322, GCA_000725545_05737, GCA_000725545_06452 -> Ammonia ligase activity, and Oxidoreductase activity, acting on the CH-NH2 group of donors, NAD or NADP as acceptor
GCA_000725545_00109, GCA_000725545_00726, GCA_000725545_00728, GCA_000725545_00729, GCA_000725545_00749, GCA_000725545_00759, GCA_000725545_00761, GCA_000725545_00877, GCA_000725545_00995, GCA_000725545_01723, GCA_000725545_01763, GCA_000725545_01764, GCA_000725545_01822, GCA_000725545_01922, GCA_000725545_02182, GCA_000725545_02366, GCA_000725545_02374, GCA_000725545_02975, GCA_000725545_02976, GCA_000725545_02978, GCA_000725545_03137, GCA_000725545_03232, GCA_000725545_03234, GCA_000725545_03293, GCA_000725545_03294, GCA_000725545_03436, GCA_000725545_03696, GCA_000725545_04085, GCA_000725545_04402, GCA_000725545_04405, GCA_000725545_04406, GCA_000725545_04407, GCA_000725545_04410, GCA_000725545_04411, GCA_000725545_04413, GCA_000725545_04414, GCA_000725545_05182, GCA_000725545_05765, GCA_000725545_06189, GCA_000725545_06398, GCA_000725545_06436, GCA_000725545_06437, GCA_000725545_06439, GCA_000725545_06440, GCA_000725545_06507, GCA_000725545_06645, GCA_000725545_06646, GCA_000725545_06647, GCA_000725545_06682, GCA_000725545_07000, GCA_000725545_07001 -> Mixed, incl. Phosphopantetheine, and Cytochrome P450
GCA_000725545_00148, GCA_000725545_02780, GCA_000725545_04175, GCA_000725545_04176, GCA_000725545_06002 -> Chloroalkane and chloroalkene degradation, and Zinc-binding dehydrogenase
GCA_000725545_00109, GCA_000725545_00726, GCA_000725545_00728, GCA_000725545_00729, GCA_000725545_00749, GCA_000725545_00759, GCA_000725545_00761, GCA_000725545_01723, GCA_000725545_01763, GCA_000725545_01764, GCA_000725545_02366, GCA_000725545_02374, GCA_000725545_02975, GCA_000725545_02976, GCA_000725545_02978, GCA_000725545_03232, GCA_000725545_03234, GCA_000725545_03293, GCA_000725545_03294, GCA_000725545_03436, GCA_000725545_03696, GCA_000725545_04085, GCA_000725545_04402, GCA_000725545_04405, GCA_000725545_04406, GCA_000725545_04407, GCA_000725545_04410, GCA_000725545_04411, GCA_000725545_04413, GCA_000725545_04414, GCA_000725545_05182, GCA_000725545_05765, GCA_000725545_06189, GCA_000725545_06398, GCA_000725545_06436, GCA_000725545_06437, GCA_000725545_06439, GCA_000725545_06440, GCA_000725545_06507, GCA_000725545_06645, GCA_000725545_06646, GCA_000725545_06647, GCA_000725545_06682, GCA_000725545_07000, GCA_000725545_07001 -> Phosphopantetheine, and acyl-CoA hydrolase activity
GCA_000725545_00018, GCA_000725545_00232, GCA_000725545_00327, GCA_000725545_00328, GCA_000725545_00329, GCA_000725545_00421, GCA_000725545_00454, GCA_000725545_00528, GCA_000725545_00996, GCA_000725545_01106, GCA_000725545_01107, GCA_000725545_01108, GCA_000725545_01109, GCA_000725545_01110, GCA_000725545_01111, GCA_000725545_01112, GCA_000725545_01113, GCA_000725545_01266, GCA_000725545_01272, GCA_000725545_01281, GCA_000725545_01282, GCA_000725545_01283, GCA_000725545_01315, GCA_000725545_01909, GCA_000725545_01935, GCA_000725545_03269, GCA_000725545_03326, GCA_000725545_03454, GCA_000725545_03837, GCA_000725545_04181, GCA_000725545_04522, GCA_000725545_05099, GCA_000725545_05565 -> Mixed, incl. Nitrogen metabolism, and Molybdopterin oxidoreductase
GCA_000725545_00018, GCA_000725545_00232, GCA_000725545_00421, GCA_000725545_00454, GCA_000725545_00528, GCA_000725545_00996, GCA_000725545_01108, GCA_000725545_01109, GCA_000725545_01113, GCA_000725545_01266, GCA_000725545_01272, GCA_000725545_01281, GCA_000725545_01282, GCA_000725545_01283, GCA_000725545_01315, GCA_000725545_01909, GCA_000725545_01935, GCA_000725545_03269, GCA_000725545_03326, GCA_000725545_03454, GCA_000725545_03837, GCA_000725545_04181, GCA_000725545_04522, GCA_000725545_05099, GCA_000725545_05565 -> Mixed, incl. Molybdopterin oxidoreductase, and Nitrogen metabolism
GCA_000725545_00232, GCA_000725545_00421, GCA_000725545_00528, GCA_000725545_00996, GCA_000725545_01266, GCA_000725545_01315, GCA_000725545_01909, GCA_000725545_01935, GCA_000725545_03269, GCA_000725545_03326, GCA_000725545_04522, GCA_000725545_05099 -> Mixed, incl. Oxidoreductase NAD-binding domain , and ferredoxin-NADP+ reductase activity
GCA_000725545_00421, GCA_000725545_00996, GCA_000725545_01909, GCA_000725545_01935, GCA_000725545_03326, GCA_000725545_04522 -> Mixed, incl. 3Fe-4S, and Glyoxylate cycle
GCA_000725545_00232, GCA_000725545_00528, GCA_000725545_01266, GCA_000725545_01315, GCA_000725545_03269, GCA_000725545_05099 -> Mixed, incl. Oxidoreductase NAD-binding domain , and FAD-NAD(P)-binding
GCA_000725545_00726, GCA_000725545_00728, GCA_000725545_00729, GCA_000725545_00749, GCA_000725545_00759, GCA_000725545_00761, GCA_000725545_01723, GCA_000725545_01763, GCA_000725545_01764, GCA_000725545_02374, GCA_000725545_02975, GCA_000725545_02976, GCA_000725545_02978, GCA_000725545_03232, GCA_000725545_03234, GCA_000725545_03293, GCA_000725545_03294, GCA_000725545_03696, GCA_000725545_04402, GCA_000725545_04405, GCA_000725545_04410, GCA_000725545_04411, GCA_000725545_04413, GCA_000725545_04414, GCA_000725545_05182, GCA_000725545_06189, GCA_000725545_06436, GCA_000725545_06437, GCA_000725545_06439, GCA_000725545_06440, GCA_000725545_06645, GCA_000725545_06646, GCA_000725545_06647, GCA_000725545_06682, GCA_000725545_07000, GCA_000725545_07001 -> Phosphopantetheine, and acyl-CoA hydrolase activity
GCA_000725545_01272, GCA_000725545_01281, GCA_000725545_01282, GCA_000725545_01283, GCA_000725545_03454 -> Nitrite reductase activity, and Ferredoxin metabolic process
GCA_000725545_01106, GCA_000725545_01107, GCA_000725545_01110, GCA_000725545_01111, GCA_000725545_01112 -> Mixed, incl. C-acyltransferase activity, and Oxidoreductase activity, acting on diphenols and related substances as donors
GCA_000725545_00726, GCA_000725545_00728, GCA_000725545_00729, GCA_000725545_00759, GCA_000725545_00761, GCA_000725545_01763, GCA_000725545_01764, GCA_000725545_02975, GCA_000725545_02976, GCA_000725545_02978, GCA_000725545_03232, GCA_000725545_03234, GCA_000725545_03696, GCA_000725545_04402, GCA_000725545_04405, GCA_000725545_04410, GCA_000725545_04411, GCA_000725545_04413, GCA_000725545_04414, GCA_000725545_05182, GCA_000725545_06189, GCA_000725545_06436, GCA_000725545_06437, GCA_000725545_06440, GCA_000725545_06645, GCA_000725545_06646, GCA_000725545_06647, GCA_000725545_06682, GCA_000725545_07000, GCA_000725545_07001 -> Phosphopantetheine binding, and N-(5-amino-5-carboxypentanoyl)-L-cysteinyl-D-valine synthase activity
GCA_000725545_05533, GCA_000725545_05534, GCA_000725545_05535, GCA_000725545_05536, GCA_000725545_05537 -> Mixed, incl. Leucine carboxyl methyltransferase, and Aldehyde dehydrogenase (NAD+) activity
GCA_000725545_00537, GCA_000725545_00540, GCA_000725545_00571, GCA_000725545_00674, GCA_000725545_00724, GCA_000725545_00725, GCA_000725545_00869, GCA_000725545_01433, GCA_000725545_01485, GCA_000725545_01486, GCA_000725545_01534, GCA_000725545_01657, GCA_000725545_01661, GCA_000725545_02056, GCA_000725545_02357, GCA_000725545_02393, GCA_000725545_02401, GCA_000725545_02403, GCA_000725545_02404, GCA_000725545_02405, GCA_000725545_02479, GCA_000725545_02724, GCA_000725545_02771, GCA_000725545_02776, GCA_000725545_02883, GCA_000725545_02970, GCA_000725545_03533, GCA_000725545_03585, GCA_000725545_03586, GCA_000725545_03588, GCA_000725545_03929, GCA_000725545_04113, GCA_000725545_04260, GCA_000725545_04518, GCA_000725545_04521, GCA_000725545_04668, GCA_000725545_04689, GCA_000725545_04709, GCA_000725545_04820, GCA_000725545_04821, GCA_000725545_04822, GCA_000725545_04823, GCA_000725545_05164, GCA_000725545_05172, GCA_000725545_05212, GCA_000725545_05213, GCA_000725545_05240, GCA_000725545_05644, GCA_000725545_06198, GCA_000725545_06214, GCA_000725545_06251, GCA_000725545_06472, GCA_000725545_06528, GCA_000725545_06533, GCA_000725545_06615, GCA_000725545_06723, GCA_000725545_06804, GCA_000725545_06884 -> Cysteine and methionine metabolism, and Aspartate family amino acid biosynthetic process
GCA_000725545_00537, GCA_000725545_00540, GCA_000725545_00571, GCA_000725545_00674, GCA_000725545_00724, GCA_000725545_00725, GCA_000725545_00869, GCA_000725545_01433, GCA_000725545_01485, GCA_000725545_01486, GCA_000725545_01534, GCA_000725545_01657, GCA_000725545_01661, GCA_000725545_02056, GCA_000725545_02357, GCA_000725545_02393, GCA_000725545_02401, GCA_000725545_02403, GCA_000725545_02404, GCA_000725545_02405, GCA_000725545_02479, GCA_000725545_02771, GCA_000725545_02776, GCA_000725545_02883, GCA_000725545_03533, GCA_000725545_03929, GCA_000725545_04113, GCA_000725545_04518, GCA_000725545_04521, GCA_000725545_04668, GCA_000725545_04689, GCA_000725545_04709, GCA_000725545_04820, GCA_000725545_04821, GCA_000725545_04822, GCA_000725545_04823, GCA_000725545_05164, GCA_000725545_05172, GCA_000725545_05212, GCA_000725545_05213, GCA_000725545_05240, GCA_000725545_05644, GCA_000725545_06198, GCA_000725545_06214, GCA_000725545_06251, GCA_000725545_06472, GCA_000725545_06528, GCA_000725545_06533, GCA_000725545_06615, GCA_000725545_06723, GCA_000725545_06804, GCA_000725545_06884 -> Cysteine and methionine metabolism, and Lysine biosynthesis
GCA_000725545_00571, GCA_000725545_00674, GCA_000725545_00869, GCA_000725545_01534, GCA_000725545_01657, GCA_000725545_01661, GCA_000725545_02357, GCA_000725545_02393, GCA_000725545_02401, GCA_000725545_02403, GCA_000725545_02404, GCA_000725545_02405, GCA_000725545_02479, GCA_000725545_02771, GCA_000725545_02776, GCA_000725545_02883, GCA_000725545_03533, GCA_000725545_03929, GCA_000725545_04113, GCA_000725545_04668, GCA_000725545_04689, GCA_000725545_04709, GCA_000725545_04820, GCA_000725545_04821, GCA_000725545_04822, GCA_000725545_05164, GCA_000725545_05172, GCA_000725545_05644, GCA_000725545_06198, GCA_000725545_06251, GCA_000725545_06472, GCA_000725545_06615, GCA_000725545_06723, GCA_000725545_06804 -> Cysteine and methionine metabolism, and Threonine synthase activity
GCA_000725545_00674, GCA_000725545_00869, GCA_000725545_01534, GCA_000725545_01657, GCA_000725545_02357, GCA_000725545_02393, GCA_000725545_02401, GCA_000725545_02403, GCA_000725545_02404, GCA_000725545_02405, GCA_000725545_02776, GCA_000725545_03533, GCA_000725545_03929, GCA_000725545_04113, GCA_000725545_04689, GCA_000725545_05164, GCA_000725545_05172, GCA_000725545_06198, GCA_000725545_06251, GCA_000725545_06723 -> Cysteine and methionine metabolism
GCA_000725545_00674, GCA_000725545_00869, GCA_000725545_01657, GCA_000725545_02357, GCA_000725545_02393, GCA_000725545_02401, GCA_000725545_02403, GCA_000725545_02404, GCA_000725545_02405, GCA_000725545_02776, GCA_000725545_04113, GCA_000725545_04689, GCA_000725545_05172, GCA_000725545_06198, GCA_000725545_06251 -> Sulfur amino acid biosynthetic process
GCA_000725545_00674, GCA_000725545_00869, GCA_000725545_01657, GCA_000725545_02776, GCA_000725545_06198 -> Transsulfuration, and Pyridoxal-phosphate dependent enzyme
GCA_000725545_00726, GCA_000725545_00728, GCA_000725545_00729, GCA_000725545_00759, GCA_000725545_00761, GCA_000725545_02975, GCA_000725545_02976, GCA_000725545_02978, GCA_000725545_03234, GCA_000725545_03696, GCA_000725545_04405, GCA_000725545_04410, GCA_000725545_04411, GCA_000725545_04413, GCA_000725545_04414, GCA_000725545_05182, GCA_000725545_06189, GCA_000725545_06436, GCA_000725545_06437, GCA_000725545_06440, GCA_000725545_06645, GCA_000725545_06647, GCA_000725545_07000, GCA_000725545_07001 -> Phosphopantetheine binding, and N-(5-amino-5-carboxypentanoyl)-L-cysteinyl-D-valine synthase activity
GCA_000725545_02403, GCA_000725545_02404, GCA_000725545_02405, GCA_000725545_04113, GCA_000725545_04689 -> Methionine synthase activity, and Adenosylhomocysteinase activity
GCA_000725545_00571, GCA_000725545_01661, GCA_000725545_02479, GCA_000725545_02771, GCA_000725545_02883, GCA_000725545_04668, GCA_000725545_04709, GCA_000725545_04820, GCA_000725545_04821, GCA_000725545_04822, GCA_000725545_05644, GCA_000725545_06472, GCA_000725545_06615, GCA_000725545_06804 -> Threonine biosynthetic process, and L-serine biosynthetic process
GCA_000725545_00571, GCA_000725545_01661, GCA_000725545_02479, GCA_000725545_02883, GCA_000725545_04668, GCA_000725545_04709, GCA_000725545_06804 -> Mixed, incl. Serine biosynthesis, and Serine hydroxymethyltransferase
GCA_000725545_02771, GCA_000725545_04820, GCA_000725545_04821, GCA_000725545_04822, GCA_000725545_05644, GCA_000725545_06472, GCA_000725545_06615 -> Threonine synthase activity, and Threonine biosynthesis
GCA_000725545_00726, GCA_000725545_00728, GCA_000725545_00729, GCA_000725545_00759, GCA_000725545_02975, GCA_000725545_03234, GCA_000725545_03696, GCA_000725545_04405, GCA_000725545_04410, GCA_000725545_04413, GCA_000725545_04414, GCA_000725545_06189, GCA_000725545_06436, GCA_000725545_06437, GCA_000725545_06440, GCA_000725545_06645, GCA_000725545_07000, GCA_000725545_07001 -> Phosphopantetheine binding, and N-(5-amino-5-carboxypentanoyl)-L-cysteinyl-D-valine synthase activity
GCA_000725545_00540, GCA_000725545_00724, GCA_000725545_01433, GCA_000725545_02056, GCA_000725545_04518, GCA_000725545_04521, GCA_000725545_04823, GCA_000725545_05212, GCA_000725545_05213, GCA_000725545_05240, GCA_000725545_06214, GCA_000725545_06528, GCA_000725545_06533 -> Lysine biosynthesis, and Diaminopimelate decarboxylase activity
GCA_000725545_00540, GCA_000725545_01433, GCA_000725545_05240, GCA_000725545_06528, GCA_000725545_06533 -> Diaminopimelate biosynthesis
GCA_000725545_00724, GCA_000725545_02056, GCA_000725545_04518, GCA_000725545_04521, GCA_000725545_04823, GCA_000725545_06214 -> Diaminopimelate epimerase, and Diaminopimelate decarboxylase activity
GCA_000725545_00726, GCA_000725545_00728, GCA_000725545_00729, GCA_000725545_02975, GCA_000725545_03234, GCA_000725545_03696, GCA_000725545_04405, GCA_000725545_06189, GCA_000725545_06437, GCA_000725545_06440, GCA_000725545_07000, GCA_000725545_07001 -> Phosphopantetheine binding
GCA_000725545_00729, GCA_000725545_02975, GCA_000725545_03234, GCA_000725545_03696, GCA_000725545_06189, GCA_000725545_07000, GCA_000725545_07001 -> Phosphopantetheine binding
GCA_000725545_02724, GCA_000725545_02970, GCA_000725545_03585, GCA_000725545_03586, GCA_000725545_03588, GCA_000725545_04260 -> Predicted Permease Membrane Region, and Alanine metabolic process
GCA_000725545_00642, GCA_000725545_02423, GCA_000725545_02639, GCA_000725545_03805, GCA_000725545_04408, GCA_000725545_04409, GCA_000725545_04412, GCA_000725545_06108, GCA_000725545_06126, GCA_000725545_06127, GCA_000725545_06651 -> Asparagine metabolic process, and Novobiocin biosynthesis
GCA_000725545_00642, GCA_000725545_02423, GCA_000725545_02639, GCA_000725545_06108, GCA_000725545_06651 -> Asparagine synthase, and Cys/Met metabolism PLP-dependent enzyme
GCA_000725545_00029, GCA_000725545_01376, GCA_000725545_01378, GCA_000725545_02341, GCA_000725545_02342, GCA_000725545_02356, GCA_000725545_02884, GCA_000725545_03263, GCA_000725545_03264, GCA_000725545_03281, GCA_000725545_03282, GCA_000725545_03283, GCA_000725545_03284, GCA_000725545_03285, GCA_000725545_03580, GCA_000725545_03623, GCA_000725545_03811, GCA_000725545_03914, GCA_000725545_03915, GCA_000725545_03916, GCA_000725545_04027, GCA_000725545_04031, GCA_000725545_04032, GCA_000725545_04033, GCA_000725545_04034, GCA_000725545_04035, GCA_000725545_04038, GCA_000725545_04651, GCA_000725545_04662, GCA_000725545_04663, GCA_000725545_05337, GCA_000725545_06156, GCA_000725545_06676 -> Arginine metabolic process, and Proline metabolic process
GCA_000725545_01376, GCA_000725545_01378, GCA_000725545_02341, GCA_000725545_02342, GCA_000725545_02356, GCA_000725545_02884, GCA_000725545_03263, GCA_000725545_03264, GCA_000725545_03281, GCA_000725545_03282, GCA_000725545_03283, GCA_000725545_03284, GCA_000725545_03285, GCA_000725545_03811, GCA_000725545_04027, GCA_000725545_04031, GCA_000725545_04032, GCA_000725545_04033, GCA_000725545_04034, GCA_000725545_04035, GCA_000725545_04038, GCA_000725545_04662, GCA_000725545_04663, GCA_000725545_05337, GCA_000725545_06676 -> Arginine metabolic process, and Proline metabolic process
GCA_000725545_01376, GCA_000725545_01378, GCA_000725545_02356, GCA_000725545_02884, GCA_000725545_03281, GCA_000725545_03282, GCA_000725545_03283, GCA_000725545_03284, GCA_000725545_03285, GCA_000725545_04027, GCA_000725545_04031, GCA_000725545_04032, GCA_000725545_04033, GCA_000725545_04034, GCA_000725545_04035, GCA_000725545_04038, GCA_000725545_04662, GCA_000725545_04663, GCA_000725545_05337, GCA_000725545_06676 -> Arginine biosynthesis, and Proline metabolic process
GCA_000725545_02356, GCA_000725545_03281, GCA_000725545_03282, GCA_000725545_03283, GCA_000725545_03284, GCA_000725545_03285, GCA_000725545_04027, GCA_000725545_04031, GCA_000725545_04032, GCA_000725545_04033, GCA_000725545_04034, GCA_000725545_04035, GCA_000725545_04038 -> Arginine biosynthesis
